Organism: Bacterioplanoides SCSIO 12839, genome GCF_024397975.1 (Gammaproteobacteria); 8 of 16 orthologous groups of one pathway present.

- RpoA, DNA-directed RNA polymerase, alpha subunit/40 kD subunit (COG0202): KFF03_RS00980 (WP_255858415.1, 333 aa)
- RpoB, DNA-directed RNA polymerase, beta subunit/140 kD subunit (COG0085): KFF03_RS00820 (WP_255858391.1, 1357 aa)
- RpoC, DNA-directed RNA polymerase, beta' subunit/160 kD subunit (COG0086): KFF03_RS00825 (WP_255858392.1, 1408 aa)
- RpoD, DNA-directed RNA polymerase, sigma subunit (sigma70/sigma32) (COG0568): KFF03_RS00555 (WP_255858346.1, 290 aa), KFF03_RS04155 (WP_255859079.1, 612 aa), KFF03_RS13950 (WP_255857530.1, 321 aa)
- RpoE, DNA-directed RNA polymerase specialized sigma subunit, sigma24 family (COG1595): KFF03_RS11785 (WP_255860907.1, 195 aa), KFF03_RS12235 (WP_255857205.1, 164 aa), KFF03_RS14795 (WP_255857684.1, 229 aa), KFF03_RS17255 (WP_255858161.1, 171 aa)
- RpoN, DNA-directed RNA polymerase specialized sigma subunit, sigma54 homolog (COG1508): KFF03_RS01560 (WP_255858523.1, 519 aa)
- RpoZ, DNA-directed RNA polymerase, subunit K/omega (COG1758): KFF03_RS16460 (WP_255858013.1, 77 aa)
- FliA, DNA-directed RNA polymerase specialized sigma subunit (COG1191): KFF03_RS03340 (WP_255858889.1, 243 aa)
Not found in this genome: RpoE (COG3343), RpoEps (COG5503), RpoF (COG1460), RPB5 (COG2012), RPB7 (COG1095), RPB9 (COG1594), RPB11 (COG1761), RPC10 (COG1996)

Pathway or system: RNA polymerase.
